Valine, leucine, and isoleucine metabolism in Burkholderiales bacterium 1 1 47
Subsystem of AGORA2 Burkholderiales bacterium 1 1 47, a genome-scale metabolic model of Burkholderiales bacterium 1 1 47, version 2.01. It holds 20 reactions and 15 genes.

1. dihydroxy-acid dehydratase (2,3-dihydroxy-3-methylbutanoate) (DHAD1), EC 4.2.1.9
   (R)-2,3-Dihydroxy-3-methylbutanoate -> 3-methyl-2-oxobutanoate + H2O  (cytosol)
   Genes: 469610.4.1893.peg
   MetaNetX MNXR68691

2. 3-methyl-2-oxobutanoate synthase (3MOBS), EC 2.3.3.13, 4.1.3.12
   3-Carboxy-3-hydroxy-4-methylpentanoate + CoA + H+ <-> 3-methyl-2-oxobutanoate + Acetyl-CoA + H2O  (cytosol)
   Genes: 469610.4.717.peg
   MetaNetX MNXR3135

3. Valine Transaminase (VALTA), EC 2.6.1.42, 2.6.1.6
   2-Oxoglutarate + L-valine <-> 3-methyl-2-oxobutanoate + L-glutamate  (cytosol)
   Genes: 469610.4.1671_18.peg or 469610.4.1672_18.peg
   KEGG R01214; MetaNetX MNXR96230

4. Isoleucine Transaminase (ILETA), EC 2.6.1.42
   2-Oxoglutarate + L-isoleucine <-> 3-methyl-2-oxopentanoate + L-glutamate  (cytosol)
   Genes: 469610.4.1671_18.peg or 469610.4.1672_18.peg
   Rhea 24804; KEGG R02199; MetaNetX MNXR96228

5. Leucine Transaminase (LEUTA), EC 2.6.1.42, 2.6.1.6, 2.6.1.67
   2-Oxoglutarate + L-leucine <-> 4-methyl-2-oxopentanoate + L-glutamate  (cytosol)
   Genes: 469610.4.1671_18.peg or 469610.4.1672_18.peg
   Rhea 18324; KEGG R01090; MetaNetX MNXR96229

6. (2R,3S)-3-methylmalate:NAD+ oxidoreductase (IPMD2)
   D-erythro-3-Methylmalate + NAD+ -> 2-Oxobutanoate + CO2 + NADH  (cytosol)
   Genes: 469610.4.624.peg

7. (S)-2-Aceto-2-hydroxybutanoate pyruvate-lyase (carboxylating) (ACHBPL), EC 2.2.1.6
   2-Oxobutanoate + Hydroxy ethyl Thiamin diphosphate <-> (S)-2-Aceto-2-hydroxybutanoate + Thiamine diphosphate  (cytosol)
   Genes: 469610.4.2011_6.peg or 469610.4.2012_7.peg
   MetaNetX MNXR79679

8. (S)-2-Aceto-2-hydroxybutanoate isomerase (2AHBUTI), EC 1.1.1.86, 5.4.99.3
   (S)-2-Aceto-2-hydroxybutanoate <-> (R)-3-Hydroxy-3-methyl-2-oxopentanoate  (cytosol)
   Genes: 469610.4.peg.2013
   MetaNetX MNXR76597

9. (R)-2,3-Dihydroxy-3-methylpentanoate:NADP+ oxidoreductase (23DHMPO), EC 1.1.1.86
   (R)-2,3-Dihydroxy-3-methylpentanoate + NADP+ <-> (R)-3-Hydroxy-3-methyl-2-oxopentanoate + H+ + NADPH  (cytosol)
   Genes: 469610.4.peg.2013
   MetaNetX MNXR83171

10. ketol-acid reductoisomerase (2-Acetolactate) (KARA2), EC 1.1.1.86
   (S)-2-Aceto-2-hydroxybutanoate + H+ + NADPH <-> (R)-2,3-Dihydroxy-3-methylpentanoate + NADP+  (cytosol)
   Genes: 469610.4.2013.peg

11. Dihydroxy-acid dehydratase (2,3-dihydroxy-3-methylpentanoate) (DHAD2), EC 4.2.1.9
   (R)-2,3-Dihydroxy-3-methylpentanoate -> 3-methyl-2-oxopentanoate + H2O  (cytosol)
   Genes: 469610.4.1893.peg
   MetaNetX MNXR79704

12. pyruvatethiamin diphosphate acetaldehydetransferase (ACLS_a), EC 2.2.1.6
   H+ + Pyruvate + Thiamine diphosphate -> CO2 + Hydroxy ethyl Thiamin diphosphate  (cytosol)
   Genes: 469610.4.peg.2011 and 469610.4.peg.2012
   MetaNetX MNXR73600

13. 2-Acetolactate pyruvate-lyase (carboxylating) (ACLS_b), EC 2.2.1.6
   (S)-2-Acetolactate + Thiamine diphosphate <-> Hydroxy ethyl Thiamin diphosphate + Pyruvate  (cytosol)
   Genes: 469610.4.2011_6.peg or 469610.4.2012_7.peg
   MetaNetX MNXR70454

14. 3-isopropylmalate dehydrogenase (EC 1.1.1.85) (IPMDr)
   3-Carboxy-2-hydroxy-4-methylpentanoate + NAD+ <-> 3-Carboxy-4-methyl-2-oxopentanoate + H+ + NADH  (cytosol)
   Genes: 469610.4.624.peg
   MetaNetX MNXR3132

15. 2-Oxo-4-methyl-3-carboxypentanoate decarboxylation (OMCDC), EC 1.1.1.85
   3-Carboxy-4-methyl-2-oxopentanoate + H+ -> 4-methyl-2-oxopentanoate + CO2  (cytosol)
   MetaNetX MNXR3962

16. 3-isopropylmalate dehydratase (IPPMIa), EC 4.2.1.33
   3-Carboxy-2-hydroxy-4-methylpentanoate <-> 2-Isopropylmaleate + H2O  (cytosol)
   Genes: 469610.4.1878_15.peg or 469610.4.1879_16.peg or 469610.4.622_15.peg or 469610.4.623_16.peg
   MetaNetX MNXR3134

17. 2-isopropylmalate hydratase (IPPMIb), EC 4.2.1.33
   2-Isopropylmaleate + H2O <-> 3-Carboxy-3-hydroxy-4-methylpentanoate  (cytosol)
   Genes: 469610.4.1878_15.peg or 469610.4.1879_16.peg or 469610.4.622_15.peg or 469610.4.623_16.peg
   MetaNetX MNXR3133

18. ketol-acid reductoisomerase (2,3-dihydroxy-3-methylbutanoate) (KARA1), EC 1.1.1.86
   (R)-2,3-Dihydroxy-3-methylbutanoate + NADP+ <-> (S)-2-Acetolactate + H+ + NADPH  (cytosol)
   Genes: 469610.4.2013.peg
   MetaNetX MNXR69294

19. (S)-2-Acetolactate isomerase (ALACI), EC 5.4.99.3, 1.1.1.86
   (S)-2-Acetolactate <-> 2-Oxo-3-hydroxyisovalerate  (cytosol)
   Genes: 469610.4.2013.peg
   MetaNetX MNXR74397

20. ketol-acid reductoisomerase (2,3-dihydroxy-3-methylbutanoate) (KARA3), EC 1.1.1.86
   (R)-2,3-Dihydroxy-3-methylbutanoate + NADP+ <-> 2-Oxo-3-hydroxyisovalerate + H+ + NADPH  (cytosol)
   Genes: 469610.4.2013.peg
   MetaNetX MNXR74267